TCA cycle in Chlamydomonas reinhardtii

Organism: Chlamydomonas reinhardtii. PlantSEED functional roles with their genes and reactions; genes were assigned by protein similarity to curated Arabidopsis enzymes.

NAD-dependent malic enzyme (EC 1.1.1.38)
  genes: Cre06.g268750.t1.2
  NAD + L-Malate <=> NADH + CO2 + Pyruvate
Dihydrolipoamide acetyltransferase component of pyruvate dehydrogenase complex (EC 2.3.1.12)
  genes: Cre06.g252550.t1.1, Cre09.g386735.t1.1, Cre03.g158900.t1.2
  NAD + CoA + Pyruvate <=> NADH + CO2 + Acetyl-CoA
Dihydrolipoamide dehydrogenase of pyruvate dehydrogenase complex (EC 1.8.1.4)
  genes: Cre01.g016514.t1.1
  NAD + CoA + Pyruvate <=> NADH + CO2 + Acetyl-CoA
Pyruvate dehydrogenase E1 component alpha subunit (EC 1.2.4.1)
  genes: Cre07.g337650.t1.2, Cre02.g099850.t1.1
  NAD + CoA + Pyruvate <=> NADH + CO2 + Acetyl-CoA
Pyruvate dehydrogenase E1 component beta subunit (EC 1.2.4.1)
  genes: Cre16.g677026.t1.1, Cre03.g194200.t1.2
  NAD + CoA + Pyruvate <=> NADH + CO2 + Acetyl-CoA
Citrate synthase (si) (EC 2.3.3.1)
  genes: Cre03.g149100.t1.2, Cre12.g514750.t1.2
  CoA + H+ + Citrate <=> H2O + Acetyl-CoA + Oxaloacetate
Malate dehydrogenase (EC 1.1.1.37)
  genes: Cre12.g483950.t1.2, Cre10.g423250.t1.2, Cre03.g194850.t1.2, Cre02.g145800.t1.2
  NAD + L-Malate <=> NADH + Oxaloacetate + H+
Succinyl-CoA ligase [ADP-forming] alpha chain (EC 6.2.1.5)
  genes: Cre03.g193850.t1.2
  ATP + CoA + Succinate <=> ADP + Phosphate + Succinyl-CoA
Succinyl-CoA ligase [ADP-forming] beta chain (EC 6.2.1.5)
  genes: Cre17.g703700.t1.1
  ATP + CoA + Succinate <=> ADP + Phosphate + Succinyl-CoA
2-oxoglutarate dehydrogenase E1 component (EC 1.2.4.2)
  genes: Cre12.g537200.t1.2
  NAD + CoA + 2-Oxoglutarate <=> NADH + CO2 + Succinyl-CoA
Dihydrolipoamide dehydrogenase of 2-oxoglutarate dehydrogenase (EC 1.8.1.4)
  genes: Cre18.g749847.t1.1
  NAD + CoA + 2-Oxoglutarate <=> NADH + CO2 + Succinyl-CoA
Dihydrolipoamide succinyltransferase component (E2) of 2-oxoglutarate dehydrogenase complex (EC 2.3.1.61)
  genes: Cre07.g343700.t1.2
  NAD + CoA + 2-Oxoglutarate <=> NADH + CO2 + Succinyl-CoA
Malate synthase (EC 2.3.3.9)
  genes: Cre03.g144807.t1.1
  CoA + H+ + L-Malate <=> H2O + Acetyl-CoA + Glyoxalate
Isocitrate lyase (EC 4.1.3.1), group II (plants and fungi)
  genes: Cre06.g282800.t1.2
  D-threo-Isocitric acid <=> Succinate + Glyoxalate
Fumarate hydratase class II (EC 4.2.1.2)
  genes: Cre01.g020223.t1.1
  L-Malate <=> H2O + Fumarate
Aconitate hydratase (EC 4.2.1.3)
  genes: Cre01.g042750.t1.2
  D-threo-Isocitric acid <=> H2O + cis-Aconitate
  Citrate <=> H2O + cis-Aconitate
Succinate dehydrogenase (ubiquinone) flavoprotein subunit SDH1/SDHA (EC 1.3.5.1)
  genes: Cre14.g619133.t1.1
  Succinate + Ubiquinone-8 => Fumarate + Ubiquinol-8
Succinate dehydrogenase (ubiquinone) iron-sulfur subunit SDH2/SDHB (EC 1.3.5.1)
  genes: Cre06.g264200.t1.2
  Succinate + Ubiquinone-8 => Fumarate + Ubiquinol-8
Pyruvate decarboxylase (EC 4.1.1.1)
  genes: Cre03.g165700.t1.1
  Pyruvate + H+ => CO2 + Acetaldehyde
Acetolactate synthase large subunit (EC 2.2.1.6)
  genes: Cre09.g386758.t1.1
  2 Pyruvate + H+ => CO2 + (S)-2-Acetolactate
  Pyruvate + H+ + 2-Oxobutyrate => CO2 + 2-Aceto-2-hydroxybutanoate
Acetolactate synthase small subunit (EC 2.2.1.6)
  genes: Cre01.g055453.t1.1
  2 Pyruvate + H+ => CO2 + (S)-2-Acetolactate
  Pyruvate + H+ + 2-Oxobutyrate => CO2 + 2-Aceto-2-hydroxybutanoate

Class: Central Carbon

MetaCyc pathways covered: glyoxylate cycle; TCA cycle II (plants and fungi)